DNA damage response > homologous recombination repair (HR) > Smc5-Smc6 complex > NSE2-SMC5-SMC6 subcomplex
Aegilops tauschii, MapMan bin assignment (PLAZA 5.0)

Identifier: 14.3.6.1
Parent bin: DNA damage response > homologous recombination repair (HR) > Smc5-Smc6 complex
Child terms with annotated genes: DNA damage response > homologous recombination repair (HR) > Smc5-Smc6 complex > NSE2-SMC5-SMC6 subcomplex > component SMC5 (1); DNA damage response > homologous recombination repair (HR) > Smc5-Smc6 complex > NSE2-SMC5-SMC6 subcomplex > component SMC6 (2); DNA damage response > homologous recombination repair (HR) > Smc5-Smc6 complex > NSE2-SMC5-SMC6 subcomplex > SUMO-ligase component HYP2/NSE2 (1)

DNA damage response > homologous recombination repair (HR) > Smc5-Smc6 complex > NSE2-SMC5-SMC6 subcomplex > component SMC5 (1):
AET1Gv21048100

DNA damage response > homologous recombination repair (HR) > Smc5-Smc6 complex > NSE2-SMC5-SMC6 subcomplex > component SMC6 (2):
AET6Gv20134500 AET5Gv20408000

DNA damage response > homologous recombination repair (HR) > Smc5-Smc6 complex > NSE2-SMC5-SMC6 subcomplex > SUMO-ligase component HYP2/NSE2 (1):
AET1Gv20950800
